Organism: Oryza sativa ssp. japonica
Source: MapMan bin assignment (PLAZA 5.0)

Dynamin-like protein (2):
- LOC4327743 (dynamin-related protein 3A)
- LOC4335633 (dynamin-related protein 3B)

DRP3-recruiting factor (3):
LOC4325741, LOC9266461, LOC4338647

Mitochondrial fission factor (2):
- LOC4335794 (mitochondrial fission protein ELM1)
- LOC9270293 (mitochondrial fission protein ELM1)

Peroxisomal fission factor (5):
- LOC9267541 (peroxisomal membrane protein 11-2)
- LOC4336511 (peroxisomal membrane protein 11-4-like)
- LOC4331408 (peroxisomal membrane protein 11-1-like)
- LOC4332579 (peroxisomal membrane protein 11-3-like)
- LOC4339973 (peroxisomal membrane protein 11-5-like)

PEX11-repression factor (1):
LOC4333981

MapMan bin: Cell cycle organisation > organelle division > mitochondrion and peroxisome division
Identifier: 13.6.2
Parent bin: Cell cycle organisation > organelle division
Child terms with annotated genes: Cell cycle organisation > organelle division > mitochondrion and peroxisome division > dynamin-like protein (DRP3) (2); Cell cycle organisation > organelle division > mitochondrion and peroxisome division > DRP3-recruiting factor (FIS1) (3); Cell cycle organisation > organelle division > mitochondrion and peroxisome division > mitochondrial fission factor (NETWORK/ELM1) (2); Cell cycle organisation > organelle division > mitochondrion and peroxisome division > peroxisomal fission factor (PEX11) (5); Cell cycle organisation > organelle division > mitochondrion and peroxisome division > PEX11-repression factor (FHA3) (1)
